Clusters of the STRING functional association network
Organism: Ooceraea biroi
Each line gives the genes, then the name.

X777_13700 (Epidermal growth factor receptor kinase substrate); X777_12453 (Calcium and integrin-binding protein); X777_11713 (Uncharacterized protein); X777_09090 (Harmonin); DMN91_006379 (Cadherin-23); DMN91_004240 (Lipoma HMGIC fusion partner-like 4 protein); X777_05479 (Protocadherin-15); X777_05407 (Transmembrane channel-like protein); X777_02301 (Myosin-I heavy chain); DMN91_010617 (Myosin-VIIa); X777_16193 (Usher syndrome type-1G protein-like protein); X777_07472 (Myosin-XV); X777_07525 (Whirlin); X777_07523 (Whirlin) -> Mixed, incl. MyTH4 domain, and Stereocilium bundle
X777_13700 (Epidermal growth factor receptor kinase substrate); X777_11713 (Uncharacterized protein); X777_02301 (Myosin-I heavy chain); X777_07525 (Whirlin); X777_07523 (Whirlin) -> Stereocilium bundle, and SAM domain
X777_12453 (Calcium and integrin-binding protein); DMN91_006379 (Cadherin-23); DMN91_004240 (Lipoma HMGIC fusion partner-like 4 protein); X777_05479 (Protocadherin-15); X777_05407 (Transmembrane channel-like protein) -> Mixed, incl. Regulation of cell projection size, and TMC domain
DMN91_012577 (Glutamate-rich WD repeat-containing protein); X777_14055 (Guanine nucleotide-binding protein-like 3-like protein); DMN91_009083 (Ribosome biogenesis regulatory protein); DMN91_003710 (Putative ribosome production factor); X777_12362 (Ribosome biogenesis protein WDR12 homolog); DMN91_011404 (Ribosomal RNA processing protein 1-like protein); DMN91_011493 (Nucleolar GTP-binding protein 1); X777_09602 (PUM-HD domain-containing protein); X777_06808 (Nucleolar complex protein 2-like protein); X777_04945 (Ribosome assembly factor mrt4); DMN91_001585 (Nucleolar GTP-binding protein 2); DMN91_008954 (60S ribosome subunit biogenesis protein NIP7 homolog); DMN91_001920 (Protein MAK16 homolog); DMN91_000638 (Putative ribosome biogenesis protein RLP24); DMN91_010428 (Pescadillo homolog); DMN91_009838 (Ribosomal L1 domain-containing protein); DMN91_010615 (Ribosome biogenesis protein BOP1 homolog); DMN91_001240 (Protein Peter pan); X777_15089 (Ribosome production factor 2-like protein); X777_00292 (WD repeat-containing protein); DMN91_010827 (Putative ribosomal RNA methyltransferase NOP2); X777_13357 (Nucleolar complex protein 3 homolog); DMN91_009561 (Ribosome biogenesis protein NSA2-like protein); X777_07958 (CCAAT/enhancer-binding protein zeta); DMN91_004482 (MKI67 FHA domain-interacting nucleolar phosphoprotein); X777_09414 (Ribosome biogenesis protein BRX1-like protein); DMN91_008285 (Putative rRNA-processing protein EBP2-like protein); X777_08421 (RNA helicase); DMN91_006225 (Putative methyltransferase NSUN6) -> Preribosome, large subunit precursor, and Maturation of LSU-rRNA
X777_00081 (Myosin-VI); X777_15489 (Putative serine/threonine-protein kinase haspin-like protein); X777_12348 (Myosin-IB); DMN91_004298 (PDZ domain-containing protein GIPC1); X777_05020 (Otoferlin); X777_05125 (Sodium/calcium exchanger); X777_05181 (Glutaredoxin domain-containing cysteine-rich protein); DMN91_011947 (Complement component 1 Q subcomponent-binding protein, mitochondrial); X777_15789 (Myosin heavy chain 95F); X777_15897 (Otoferlin); X777_08164 (Storkhead-box protein); X777_12022 (Polysialoglycoprotein); X777_12023 (Chitin-binding type-2 domain-containing protein); X777_06731 (Protein disabled) -> Mixed, incl. Actin filament-based transport, and FerIin domain
X777_15489 (Putative serine/threonine-protein kinase haspin-like protein); X777_05020 (Otoferlin); X777_05125 (Sodium/calcium exchanger); DMN91_011947 (Complement component 1 Q subcomponent-binding protein, mitochondrial); X777_15897 (Otoferlin); X777_08164 (Storkhead-box protein) -> Mixed, incl. FerIin domain, and Regulation of protein localization to chromatin
X777_14055 (Guanine nucleotide-binding protein-like 3-like protein); DMN91_003710 (Putative ribosome production factor); X777_12362 (Ribosome biogenesis protein WDR12 homolog); DMN91_011404 (Ribosomal RNA processing protein 1-like protein); DMN91_011493 (Nucleolar GTP-binding protein 1); X777_04945 (Ribosome assembly factor mrt4); DMN91_001585 (Nucleolar GTP-binding protein 2); DMN91_008954 (60S ribosome subunit biogenesis protein NIP7 homolog); DMN91_001920 (Protein MAK16 homolog); DMN91_000638 (Putative ribosome biogenesis protein RLP24); DMN91_010428 (Pescadillo homolog); DMN91_009838 (Ribosomal L1 domain-containing protein); DMN91_010615 (Ribosome biogenesis protein BOP1 homolog); X777_00292 (WD repeat-containing protein); DMN91_009561 (Ribosome biogenesis protein NSA2-like protein); DMN91_004482 (MKI67 FHA domain-interacting nucleolar phosphoprotein); X777_09414 (Ribosome biogenesis protein BRX1-like protein); DMN91_008285 (Putative rRNA-processing protein EBP2-like protein); X777_08421 (RNA helicase); DMN91_006225 (Putative methyltransferase NSUN6) -> Preribosome, large subunit precursor, and GTP-binding protein, orthogonal bundle domain superfamily
X777_00081 (Myosin-VI); X777_12348 (Myosin-IB); DMN91_004298 (PDZ domain-containing protein GIPC1); X777_15789 (Myosin heavy chain 95F); X777_06731 (Protein disabled) -> Myosin VI light chain binding, and Class I myosin, motor domain
X777_14055 (Guanine nucleotide-binding protein-like 3-like protein); X777_12362 (Ribosome biogenesis protein WDR12 homolog); DMN91_011493 (Nucleolar GTP-binding protein 1); X777_04945 (Ribosome assembly factor mrt4); DMN91_001585 (Nucleolar GTP-binding protein 2); DMN91_008954 (60S ribosome subunit biogenesis protein NIP7 homolog); DMN91_000638 (Putative ribosome biogenesis protein RLP24); DMN91_010428 (Pescadillo homolog); DMN91_009838 (Ribosomal L1 domain-containing protein); DMN91_010615 (Ribosome biogenesis protein BOP1 homolog); DMN91_009561 (Ribosome biogenesis protein NSA2-like protein); DMN91_004482 (MKI67 FHA domain-interacting nucleolar phosphoprotein); X777_09414 (Ribosome biogenesis protein BRX1-like protein); DMN91_008285 (Putative rRNA-processing protein EBP2-like protein); X777_08421 (RNA helicase) -> Mixed, incl. Ribosome biogenesis, and GTP-binding protein, orthogonal bundle domain superfamily
X777_16570 (Tuberin); DMN91_012574 (Ras-related GTP-binding protein D); DMN91_003249 (Uncharacterized protein); X777_16486 (Clathrin interactor); X777_12925 (Stress-activated map kinase-interacting protein); X777_12767 (TEL2-interacting protein 1-like protein); DMN91_008533 (LIM homeobox transcription factor 1-beta); DMN91_011491 (WD repeat-containing protein); DMN91_005610 (Doublesex-and mab-3-related transcription factor A2); X777_11564 (Uncharacterized protein); X777_12164 (WD repeat-containing protein mio-B); DMN91_000124 (Nitrogen permease regulator 3-like protein); DMN91_000797 (Uncharacterized protein); X777_11567 (Putative serine/threonine-protein kinase F31E3.2); DMN91_006792 (TBC1 domain family member); X777_10013 (Integrin-alpha FG-GAP repeat-containing protein); X777_10584 (Ras-related GTP-binding protein A); X777_09849 (Uncharacterized protein); DMN91_002028 (Protein phosphatase 1 regulatory subunit 3C-B); X777_05919 (DEP domain-containing protein); X777_05921 (Uncharacterized protein); DMN91_000841 (Target of rapamycin complex subunit lst8); X777_06010 (Hamartin); DMN91_009947 (Kaptin); DMN91_004769 (Putative amino acid permease F13H10.3); DMN91_000692 (Ragulator complex protein LAMTOR3-A); X777_04539 (Regulatory-associated protein of mTOR); X777_00997 (Ragulator complex protein LAMTOR1); X777_01423 (Nitrogen permease regulator 2-like protein); X777_01199 (Lysosome-associated membrane glycoprotein); DMN91_005806 (Doublesex-and mab-3-related transcription factor); X777_01248 (DUF4708 domain-containing protein); X777_14852 (Serine/threonine-protein kinase TOR); X777_00986 (Inhibitor of nuclear factor kappa-B kinase subunit beta); X777_01948 (Protein SZT2); X777_01405 (G protein-coupled receptor kinase); X777_14835 (CBM21 domain-containing protein); DMN91_004990 (Folliculin); DMN91_008606 (Folliculin-interacting protein); X777_16913 (3-phosphoinositide-dependent protein kinase); DMN91_010794 (Rapamycin-insensitive companion of mTOR); DMN91_009603 (Non-specific serine/threonine protein kinase); X777_00486 (Sestrin-like protein); X777_00377 (WD repeat-containing protein); DMN91_011214 (S-adenosylmethionine sensor upstream of mTORC1); DMN91_004815 (GTP-binding protein Rheb-like protein); X777_07808 (Uncharacterized protein); DMN91_004487 (Ragulator complex protein LAMTOR2); X777_07436 (Tuberin); X777_10106 (Serine/threonine-protein kinase SMG1); X777_10104 (Non-specific serine/threonine protein kinase) -> Regulation of TOR signaling, and TOR complex
X777_16570 (Tuberin); DMN91_012574 (Ras-related GTP-binding protein D); DMN91_003249 (Uncharacterized protein); X777_16486 (Clathrin interactor); X777_12925 (Stress-activated map kinase-interacting protein); X777_12767 (TEL2-interacting protein 1-like protein); DMN91_011491 (WD repeat-containing protein); X777_11564 (Uncharacterized protein); X777_12164 (WD repeat-containing protein mio-B); DMN91_000124 (Nitrogen permease regulator 3-like protein); DMN91_000797 (Uncharacterized protein); X777_11567 (Putative serine/threonine-protein kinase F31E3.2); DMN91_006792 (TBC1 domain family member); X777_10013 (Integrin-alpha FG-GAP repeat-containing protein); X777_10584 (Ras-related GTP-binding protein A); X777_09849 (Uncharacterized protein); X777_05919 (DEP domain-containing protein); X777_05921 (Uncharacterized protein); DMN91_000841 (Target of rapamycin complex subunit lst8); X777_06010 (Hamartin); DMN91_009947 (Kaptin); DMN91_004769 (Putative amino acid permease F13H10.3); DMN91_000692 (Ragulator complex protein LAMTOR3-A); X777_04539 (Regulatory-associated protein of mTOR); X777_00997 (Ragulator complex protein LAMTOR1); X777_01423 (Nitrogen permease regulator 2-like protein); X777_01199 (Lysosome-associated membrane glycoprotein); X777_14852 (Serine/threonine-protein kinase TOR); X777_00986 (Inhibitor of nuclear factor kappa-B kinase subunit beta); X777_01948 (Protein SZT2); X777_01405 (G protein-coupled receptor kinase); DMN91_004990 (Folliculin); DMN91_008606 (Folliculin-interacting protein); X777_16913 (3-phosphoinositide-dependent protein kinase); DMN91_010794 (Rapamycin-insensitive companion of mTOR); DMN91_009603 (Non-specific serine/threonine protein kinase); X777_00486 (Sestrin-like protein); X777_00377 (WD repeat-containing protein); DMN91_004815 (GTP-binding protein Rheb-like protein); X777_07808 (Uncharacterized protein); DMN91_004487 (Ragulator complex protein LAMTOR2); X777_07436 (Tuberin); X777_10106 (Serine/threonine-protein kinase SMG1); X777_10104 (Non-specific serine/threonine protein kinase) -> Regulation of TORC1 signaling, and TOR complex
DMN91_012574 (Ras-related GTP-binding protein D); DMN91_003249 (Uncharacterized protein); DMN91_011491 (WD repeat-containing protein); X777_12164 (WD repeat-containing protein mio-B); DMN91_000124 (Nitrogen permease regulator 3-like protein); X777_10013 (Integrin-alpha FG-GAP repeat-containing protein); X777_10584 (Ras-related GTP-binding protein A); X777_05919 (DEP domain-containing protein); X777_05921 (Uncharacterized protein); DMN91_009947 (Kaptin); DMN91_004769 (Putative amino acid permease F13H10.3); DMN91_000692 (Ragulator complex protein LAMTOR3-A); X777_04539 (Regulatory-associated protein of mTOR); X777_00997 (Ragulator complex protein LAMTOR1); X777_01423 (Nitrogen permease regulator 2-like protein); X777_01199 (Lysosome-associated membrane glycoprotein); X777_14852 (Serine/threonine-protein kinase TOR); X777_01948 (Protein SZT2); DMN91_004990 (Folliculin); DMN91_008606 (Folliculin-interacting protein); X777_00486 (Sestrin-like protein); X777_00377 (WD repeat-containing protein); X777_07808 (Uncharacterized protein); DMN91_004487 (Ragulator complex protein LAMTOR2) -> Amino acids regulate mTORC1
DMN91_003249 (Uncharacterized protein); DMN91_011491 (WD repeat-containing protein); X777_12164 (WD repeat-containing protein mio-B); DMN91_000124 (Nitrogen permease regulator 3-like protein); X777_10013 (Integrin-alpha FG-GAP repeat-containing protein); X777_05919 (DEP domain-containing protein); DMN91_009947 (Kaptin); X777_01423 (Nitrogen permease regulator 2-like protein); X777_01199 (Lysosome-associated membrane glycoprotein); X777_01948 (Protein SZT2); X777_00377 (WD repeat-containing protein) -> Cellular response to amino acid starvation
DMN91_011491 (WD repeat-containing protein); X777_12164 (WD repeat-containing protein mio-B); DMN91_000124 (Nitrogen permease regulator 3-like protein); X777_05919 (DEP domain-containing protein); X777_01423 (Nitrogen permease regulator 2-like protein); X777_00377 (WD repeat-containing protein) -> Seh1-associated complex
X777_14055 (Guanine nucleotide-binding protein-like 3-like protein); X777_12362 (Ribosome biogenesis protein WDR12 homolog); DMN91_008954 (60S ribosome subunit biogenesis protein NIP7 homolog); DMN91_010428 (Pescadillo homolog); DMN91_009838 (Ribosomal L1 domain-containing protein); DMN91_010615 (Ribosome biogenesis protein BOP1 homolog); DMN91_004482 (MKI67 FHA domain-interacting nucleolar phosphoprotein); X777_09414 (Ribosome biogenesis protein BRX1-like protein); DMN91_008285 (Putative rRNA-processing protein EBP2-like protein); X777_08421 (RNA helicase) -> Maturation of LSU-rRNA from tricistronic rRNA transcript (SSU-rRNA, 5.8S rRNA, LSU-rRNA), and PUA domain superfamily
DMN91_008954 (60S ribosome subunit biogenesis protein NIP7 homolog); DMN91_009838 (Ribosomal L1 domain-containing protein); DMN91_004482 (MKI67 FHA domain-interacting nucleolar phosphoprotein); X777_09414 (Ribosome biogenesis protein BRX1-like protein); DMN91_008285 (Putative rRNA-processing protein EBP2-like protein) -> Mixed, incl. PUA domain superfamily, and Ribosomal protein L1-like
DMN91_012574 (Ras-related GTP-binding protein D); X777_10584 (Ras-related GTP-binding protein A); DMN91_004769 (Putative amino acid permease F13H10.3); DMN91_000692 (Ragulator complex protein LAMTOR3-A); X777_04539 (Regulatory-associated protein of mTOR); X777_00997 (Ragulator complex protein LAMTOR1); X777_14852 (Serine/threonine-protein kinase TOR); DMN91_004990 (Folliculin); DMN91_008606 (Folliculin-interacting protein); X777_07808 (Uncharacterized protein); DMN91_004487 (Ragulator complex protein LAMTOR2) -> Cellular response to amino acid stimulus, and Rapamycin binding domain
DMN91_004769 (Putative amino acid permease F13H10.3); DMN91_000692 (Ragulator complex protein LAMTOR3-A); X777_00997 (Ragulator complex protein LAMTOR1); X777_07808 (Uncharacterized protein); DMN91_004487 (Ragulator complex protein LAMTOR2) -> Ragulator complex
X777_16570 (Tuberin); X777_16486 (Clathrin interactor); X777_12925 (Stress-activated map kinase-interacting protein); X777_12767 (TEL2-interacting protein 1-like protein); DMN91_000797 (Uncharacterized protein); X777_11567 (Putative serine/threonine-protein kinase F31E3.2); DMN91_006792 (TBC1 domain family member); DMN91_000841 (Target of rapamycin complex subunit lst8); X777_06010 (Hamartin); X777_00986 (Inhibitor of nuclear factor kappa-B kinase subunit beta); X777_01405 (G protein-coupled receptor kinase); X777_16913 (3-phosphoinositide-dependent protein kinase); DMN91_010794 (Rapamycin-insensitive companion of mTOR); DMN91_009603 (Non-specific serine/threonine protein kinase); DMN91_004815 (GTP-binding protein Rheb-like protein); X777_07436 (Tuberin); X777_10106 (Serine/threonine-protein kinase SMG1); X777_10104 (Non-specific serine/threonine protein kinase) -> Mixed, incl. CD28 dependent PI3K/Akt signaling, and TSC1-TSC2 complex
X777_16486 (Clathrin interactor); X777_12925 (Stress-activated map kinase-interacting protein); X777_12767 (TEL2-interacting protein 1-like protein); DMN91_000797 (Uncharacterized protein); DMN91_000841 (Target of rapamycin complex subunit lst8); DMN91_010794 (Rapamycin-insensitive companion of mTOR); X777_10106 (Serine/threonine-protein kinase SMG1); X777_10104 (Non-specific serine/threonine protein kinase) -> Mixed, incl. TORC2 complex, and Rapamycin binding domain
X777_16570 (Tuberin); DMN91_006792 (TBC1 domain family member); X777_06010 (Hamartin); DMN91_004815 (GTP-binding protein Rheb-like protein); X777_07436 (Tuberin) -> TSC1-TSC2 complex
DMN91_008533 (LIM homeobox transcription factor 1-beta); DMN91_005610 (Doublesex-and mab-3-related transcription factor A2); DMN91_002028 (Protein phosphatase 1 regulatory subunit 3C-B); DMN91_005806 (Doublesex-and mab-3-related transcription factor); X777_14835 (CBM21 domain-containing protein) -> CBM21 domain superfamily, and Doublesex DNA-binding motif
X777_00037 (V-type proton ATPase subunit D); X777_16618 (DmX-like protein); DMN91_012340 (V-type proton ATPase catalytic subunit A); DMN91_001368 (V-type proton ATPase subunit a); DMN91_005885 (Protein rogdi); X777_11396 (Putative oxidoreductase GLYR1-like protein); DMN91_005796 (Uncharacterized protein); X777_12094 (V-type proton ATPase subunit E); X777_11780 (V-type proton ATPase proteolipid subunit); DMN91_002329 (Coiled-coil domain-containing protein); X777_09051 (Putative V-type proton ATPase subunit D); DMN91_001543 (V-type proton ATPase subunit S1); X777_07082 (Uncharacterized protein); DMN91_010461 (Ribonuclease kappa); X777_04982 (V-type proton ATPase subunit F); DMN91_008269 (V-type proton ATPase 21 kDa proteolipid subunit); X777_06670 (Uncharacterized protein); X777_04983 (V-type proton ATPase subunit F); DMN91_000958 (V-type proton ATPase subunit); X777_01643 (TLDc domain-containing protein); DMN91_002413 (V-type proton ATPase subunit G); X777_02143 (WD repeat-containing protein); DMN91_009293 (Transcription factor Sp4); DMN91_005655 (V-type proton ATPase subunit C); X777_14711 (Heparanase); X777_14373 (V-type proton ATPase subunit H); DMN91_007411 (V-type proton ATPase subunit); X777_08449 (Alkylated DNA repair protein alkB-like protein); DMN91_004867 (V-type proton ATPase subunit D); X777_07449 (V-type proton ATPase subunit a); X777_07450 (Renin receptor); DMN91_007565 (Vacuolar proton pump subunit B) -> Proton-transporting V-type ATPase complex, and Proton-transporting V-type ATPase complex assembly
X777_00037 (V-type proton ATPase subunit D); DMN91_012340 (V-type proton ATPase catalytic subunit A); DMN91_001368 (V-type proton ATPase subunit a); X777_11396 (Putative oxidoreductase GLYR1-like protein); X777_12094 (V-type proton ATPase subunit E); X777_11780 (V-type proton ATPase proteolipid subunit); X777_09051 (Putative V-type proton ATPase subunit D); DMN91_001543 (V-type proton ATPase subunit S1); X777_07082 (Uncharacterized protein); DMN91_010461 (Ribonuclease kappa); X777_04982 (V-type proton ATPase subunit F); DMN91_008269 (V-type proton ATPase 21 kDa proteolipid subunit); X777_04983 (V-type proton ATPase subunit F); DMN91_000958 (V-type proton ATPase subunit); DMN91_002413 (V-type proton ATPase subunit G); DMN91_005655 (V-type proton ATPase subunit C); X777_14711 (Heparanase); X777_14373 (V-type proton ATPase subunit H); DMN91_007411 (V-type proton ATPase subunit); X777_08449 (Alkylated DNA repair protein alkB-like protein); DMN91_004867 (V-type proton ATPase subunit D); X777_07449 (V-type proton ATPase subunit a); X777_07450 (Renin receptor); DMN91_007565 (Vacuolar proton pump subunit B) -> Proton-transporting V-type ATPase complex
X777_00037 (V-type proton ATPase subunit D); DMN91_012340 (V-type proton ATPase catalytic subunit A); DMN91_001368 (V-type proton ATPase subunit a); X777_12094 (V-type proton ATPase subunit E); X777_11780 (V-type proton ATPase proteolipid subunit); DMN91_001543 (V-type proton ATPase subunit S1); DMN91_010461 (Ribonuclease kappa); X777_04982 (V-type proton ATPase subunit F); DMN91_008269 (V-type proton ATPase 21 kDa proteolipid subunit); X777_04983 (V-type proton ATPase subunit F); DMN91_000958 (V-type proton ATPase subunit); DMN91_002413 (V-type proton ATPase subunit G); DMN91_005655 (V-type proton ATPase subunit C); X777_14373 (V-type proton ATPase subunit H); DMN91_007411 (V-type proton ATPase subunit); DMN91_004867 (V-type proton ATPase subunit D); X777_07449 (V-type proton ATPase subunit a); X777_07450 (Renin receptor); DMN91_007565 (Vacuolar proton pump subunit B) -> Proton-transporting V-type ATPase complex
X777_14055 (Guanine nucleotide-binding protein-like 3-like protein); X777_12362 (Ribosome biogenesis protein WDR12 homolog); DMN91_010428 (Pescadillo homolog); DMN91_010615 (Ribosome biogenesis protein BOP1 homolog); X777_08421 (RNA helicase) -> Maturation of LSU-rRNA from tricistronic rRNA transcript (SSU-rRNA, 5.8S rRNA, LSU-rRNA)
DMN91_012340 (V-type proton ATPase catalytic subunit A); X777_12094 (V-type proton ATPase subunit E); X777_11780 (V-type proton ATPase proteolipid subunit); DMN91_001543 (V-type proton ATPase subunit S1); DMN91_010461 (Ribonuclease kappa); DMN91_008269 (V-type proton ATPase 21 kDa proteolipid subunit); DMN91_000958 (V-type proton ATPase subunit); DMN91_002413 (V-type proton ATPase subunit G); DMN91_005655 (V-type proton ATPase subunit C); X777_14373 (V-type proton ATPase subunit H); DMN91_007411 (V-type proton ATPase subunit); X777_07449 (V-type proton ATPase subunit a); X777_07450 (Renin receptor); DMN91_007565 (Vacuolar proton pump subunit B) -> Vacuolar proton-transporting V-type ATPase complex, and V-ATPase proteolipid subunit
DMN91_012340 (V-type proton ATPase catalytic subunit A); X777_11780 (V-type proton ATPase proteolipid subunit); DMN91_002413 (V-type proton ATPase subunit G); DMN91_005655 (V-type proton ATPase subunit C); X777_14373 (V-type proton ATPase subunit H); DMN91_007411 (V-type proton ATPase subunit) -> ATPase-coupled ion transmembrane transporter activity
X777_00261 (Ectopic P granules protein 5-like protein); X777_02636 (Vacuole membrane protein); DMN91_000742 (Cysteine protease); DMN91_012219 (Solute carrier family 35 member B1-like protein); X777_15443 (Nuclear receptor-binding factor); X777_14302 (Microtubule-associated proteins 1A/1B light chain 3B); X777_14298 (WD repeat domain phosphoinositide-interacting protein); X777_12844 (Autophagy-related protein 16-1); X777_12449 (Ubiquitin-like protein ATG12); X777_12422 (Autophagy-related protein 13); X777_12352 (Serine/threonine-protein kinase ULK2); X777_12250 (Activating molecule in BECN1-regulated autophagy protein); X777_11682 (WD repeat domain phosphoinositide-interacting protein); X777_12511 (Activating molecule in BECN1-regulated autophagy protein); DMN91_012161 (Uncharacterized protein); X777_11136 (WD repeat-containing protein); DMN91_012774 (Beclin-1-like protein); X777_09892 (Autophagy-related protein 2-like protein A); X777_10569 (Breast carcinoma-amplified sequence 3-like protein); DMN91_003990 (Serine/threonine-protein kinase ULK3); X777_09470 (N_BRCA1_IG domain-containing protein); X777_08737 (FYVE, RhoGEF and PH domain-containing protein); X777_06456 (RB1-inducible coiled-coil protein); DMN91_000802 (Tumor protein p53-inducible nuclear protein); X777_04523 (PHD-type domain-containing protein); X777_06179 (Autophagy protein 5); X777_05044 (Run domain Beclin-1 interacting and cystein-rich containing protein); X777_04119 (Autophagy-related protein 9); X777_04123 (Uncharacterized protein); X777_03064 (WD repeat-containing protein); X777_02293 (Putative 1-phosphatidylinositol-3-phosphate 5-kinase); DMN91_002469 (UV radiation resistance-associated gene protein); X777_00871 (Phosphoinositide 3-kinase regulatory subunit); X777_01480 (PIP49_C domain-containing protein); X777_01553 (Protein pigeon); DMN91_008172 (Autophagy-related protein 3); DMN91_001587 (WD repeat-containing protein); DMN91_005430 (Gamma-aminobutyric acid receptor-associated protein); X777_16200 (WD repeat domain phosphoinositide-interacting protein); X777_13294 (Phosphatidylinositol 3-kinase catalytic subunit type 3); DMN91_010894 (Broad-complex core protein isoform); DMN91_010536 (VAC14-like protein); DMN91_010578 (Autophagy-related protein); X777_13388 (Uncharacterized protein); X777_08422 (Vacuole membrane protein); DMN91_002852 (Myotubularin-related protein); X777_14025 (Etoposide-induced protein 2.4-like protein); X777_09336 (Endophilin-B1); X777_08615 (Autophagy-related protein); X777_12046 (Beclin 1-associated autophagy-related key regulator); X777_10208 (Tectonin beta-propeller repeat-containing protein); DMN91_007141 (Cysteine protease); X777_04592 (Polyphosphoinositide phosphatase); DMN91_003702 (Ubiquitin-like modifier-activating enzyme ATG7) -> Mixed, incl. Autophagosome organization, and Synthesis of PIPs at the late endosome membrane
